Metabolic network seed_Seed198094_1 of Bacillus anthracis: one group of reactions.

- glycolaldehyde:NAD+ oxidoreductase (rxn00979): NADH + 2 H(+) + glycolate <=> NAD(+) + glycolaldehyde + H2O [cytoplasm]
- D-Glyceraldehyde:NAD+ oxidoreductase (rxn01286): (R)-glycerate + NADH + 2 H(+) <=> NAD(+) + D-glyceraldehyde + H2O [cytoplasm]. Genes: peg.1192 or peg.3307
- (S)-1-pyrroline-5-carboxylate:NAD+ oxidoreductase (rxn00503): NADH + H(+) + L-glutamate <=> (S)-1-pyrroline-5-carboxylate + NAD(+) + 2 H2O [cytoplasm]. Genes: peg.286
- pyruvate:thiamin diphosphate acetaldehydetransferase (decarboxylating) (rxn00011): H(+) + pyruvate + thiamine diphosphate => CO2 + 2-(1-hydroxyethyl)thiamine diphosphate [cytoplasm]. Genes: peg.807 or (peg.1696 and peg.5454) or peg.2289 or (peg.3848 and peg.3849)
- L-Glutamate 5-semialdehyde:NAD+ oxidoreductase (rxn00183): L-glutamate 5-semialdehyde + NAD(+) + H2O <=> NADH + 2 H(+) + L-glutamate [cytoplasm]. Genes: peg.286
- Succinate-semialdehyde:NADP+ oxidoreductase (rxn00509): NADP(+) + succinate semialdehyde + H2O <=> NADPH + 2 H(+) + succinate [cytoplasm]. Genes: peg.302
- R00621 (rxn00441): 2-oxoglutarate + 5 H(+) + thiamine diphosphate => CO2 + 3-carboxy-1-hydroxypropylthiamine diphosphate [cytoplasm]. Genes: peg.1170
- R07600 (rxn07431): (R)-lipoamide + 2-methyl-1-hydroxypropylthiamine diphosphate <=> 3 H(+) + thiamine diphosphate + S-(2-methylpropanoyl)-dihydrolipoamide [cytoplasm]. Genes: peg.4041 and peg.4042
- R07604 (rxn07435): (R)-lipoamide + 2-Methyl-1-hydroxybutyl-ThPP <=> thiamine diphosphate + [Dihydrolipoyllysine-residue (2-methylpropanoyl)transferase] S-(2-methylbutanoyl)dihydrolipoyllysine [cytoplasm]. Genes: peg.4041 and peg.4042
- R07602 (rxn07433): (R)-lipoamide + 3-Methyl-1-hydroxybutyl-ThPP <=> thiamine diphosphate + [Dihydrolipoyllysine-residue (2-methylpropanoyl)transferase] S-(3-methylbutanoyl)dihydrolipoyllysine [cytoplasm]. Genes: peg.4041 and peg.4042
- L-glutamate-semialdehyde: NADP+ oxidoreductase(L-glutamyl-tRNA(Glu)-forming) (rxn06591): NADP(+) + (S)-4-amino-5-oxopentanoate + a tRNAglu <=> NADPH + L-Glutamyl-tRNA-Glu [cytoplasm]. Genes: peg.4339
- R07599 (rxn07430): 4 H(+) + thiamine diphosphate + 3-methyl-2-oxobutanoate => CO2 + 2-methyl-1-hydroxypropylthiamine diphosphate [cytoplasm]. Genes: peg.4041 and peg.4042
- R07603 (rxn07434): (S)-3-methyl-2-oxopentanoate + 4 H(+) + thiamine diphosphate => CO2 + 2-Methyl-1-hydroxybutyl-ThPP [cytoplasm]. Genes: peg.4041 and peg.4042
- R07601 (rxn07432): 4 H(+) + thiamine diphosphate + 4-methyl-2-oxopentanoate => CO2 + 3-Methyl-1-hydroxybutyl-ThPP [cytoplasm]. Genes: peg.4041 and peg.4042
- R03270 (rxn02342): (R)-lipoamide + 2-(1-hydroxyethyl)thiamine diphosphate <=> thiamine diphosphate + (R)-S(6)-acetyldihydrolipoamide [cytoplasm]. Genes: peg.3848 and peg.3849
- R03316 (rxn02376): (R)-lipoamide + 3-carboxy-1-hydroxypropylthiamine diphosphate <=> S-succinyl-dihydrolipoamide + 4 H(+) + thiamine diphosphate [cytoplasm]. Genes: peg.1170
- (S)-2-Amino-6-oxohexanoate hydro-lyase (spontaneous) (rxn01664): (S)-2-amino-6-oxohexanoate => H(+) + L-1-piperideine-6-carboxylate + H2O [cytoplasm]
- Imidazole acetaldehyde:NAD+ oxidoreductase (rxn02853): NADH + 2 H(+) + imidazole-4-acetate <=> NAD(+) + imidazole-4-acetaldehyde + H2O [cytoplasm]. Genes: peg.1192 or peg.3307
- 2-Methyl-3-oxopropanoate:NAD+ oxidoreductase (CoA-propanoylating) (rxn00671): propanoyl-CoA + NADH + CO2 <=> CoA + NAD(+) + 2-methyl-3-oxopropanoate [cytoplasm]. Genes: peg.2164 or peg.2313
- 3-Oxopropanoate:NAD+ oxidoreductase (decarboxylating, CoA-acetylating) (rxn00501): acetyl-CoA + NADH + CO2 <=> CoA + NAD(+) + 3-oxopropanoate [cytoplasm]. Genes: peg.2164 or peg.2313
- 2-oxoglutarate synthase (rev) (rxn05939): succinyl-CoA + CO2 + a reduced ferredoxin [iron-sulfur] cluster <=> CoA + 2-oxoglutarate + an oxidized ferredoxin [iron-sulfur] cluster [cytoplasm]. Genes: peg.3584 and peg.3585
- acetaldehyde:NAD+ oxidoreductase (CoA-acetylating) (rxn00171): acetyl-CoA + NADH + H(+) <=> CoA + NAD(+) + acetaldehyde [cytoplasm]. Genes: peg.4246
- D-glyceraldehyde-3-phosphate:NAD+ oxidoreductase (phosphorylating) (rxn00781): (2R)-3-phospho-glyceroyl phosphate + NADH + H(+) <=> NAD(+) + D-glyceraldehyde 3-phosphate + phosphate [cytoplasm]. Genes: peg.4970
- D-glyceraldehyde-3-phosphate:NADP+ oxidoreductase (phosphorylating) (rxn00782): (2R)-3-phospho-glyceroyl phosphate + NADPH + H(+) => NADP(+) + D-glyceraldehyde 3-phosphate + phosphate [cytoplasm]. Genes: peg.4458
- D-glyceraldehyde 3-phosphate:NADP+ oxidoreductase (rxn00779): NADP(+) + D-glyceraldehyde 3-phosphate + H2O <=> NADPH + 2 H(+) + (2R)-3-phosphoglycerate [cytoplasm]. Genes: peg.793
- 4-Aminobutyraldehyde:NAD+ oxidoreductase (rxn01459): NADP(+) + 4-aminobutanal + H2O <=> NADPH + 4-aminobutanoate + 2 H(+) [cytoplasm]. Genes: peg.1192 or peg.3307
- 4-aminobutanal:NAD+ 1-oxidoreductase (rxn01851): NADH + 4-aminobutanoate + 2 H(+) <=> NAD(+) + 4-aminobutanal + H2O [cytoplasm]. Genes: peg.1192 or peg.3307
- N-acetyl-L-glutamate-5-semialdehyde:NADP+ 5-oxidoreductase (phosphrylating) (rxn02465): NADPH + N-acetyl-L-glutamyl 5-phosphate + H(+) => N-acetyl-L-glutamate 5-semialdehyde + NADP(+) + phosphate [cytoplasm]. Genes: peg.4015
- Acetaldehyde:NAD+ oxidoreductase (rxn00506): NAD(+) + acetaldehyde + H2O => NADH + 2 H(+) + acetate [cytoplasm]. Genes: peg.1192 or peg.3307
- L-Aspartate-4-semialdehyde:NADP+ oxidoreductase (phosphorylating) (rxn01643): 4-phospho-L-aspartate + NADPH + H(+) => NADP(+) + L-aspartate 4-semialdehyde + phosphate [cytoplasm]. Genes: peg.2240 or peg.3609
- D-erythrose 4-phosphate:NAD+ oxidoreductase (rxn01331): NADH + 4-phospho-D-erythronate + 2 H(+) <=> NAD(+) + D-erythrose 4-phosphate + H2O [cytoplasm]. Genes: peg.4970
- L-glutamate-5-semialdehyde:NADP+ 5-oxidoreductase (phosphorylating) (rxn02373): L-glutamyl 5-phosphate + NADPH + H(+) => L-glutamate 5-semialdehyde + NADP(+) + phosphate [cytoplasm]. Genes: peg.2753

Group: Oxidoreductases: acting on the aldehyde or oxo group of donors (EC 1.2)
